Dimethylallyl diphosphate biosynthesis in Thiohalospira halophila DSM 15071

Class: Isoprenoid biosynthesis. Proteins placed by automatic annotation (unreviewed entries).

Sub-pathway: dimethylallyl diphosphate from (2E)-4-hydroxy-3-methylbutenyl diphosphate
Step 1 of 1: 4-hydroxy-3-methylbut-2-enyl diphosphate reductase (EC 1.17.7.4). Genes: ispH (SAMN05660831_00947, A0A1I1Q2K4)
  isopentenyl diphosphate + 2 oxidized [2Fe-2S]-[ferredoxin] + H2O = (2E)-4-hydroxy-3-methylbut-2-enyl diphosphate + 2 reduced [2Fe-2S]-[ferredoxin] + 2 H(+) [RHEA:24488]
  dimethylallyl diphosphate + 2 oxidized [2Fe-2S]-[ferredoxin] + H2O = (2E)-4-hydroxy-3-methylbut-2-enyl diphosphate + 2 reduced [2Fe-2S]-[ferredoxin] + 2 H(+) [RHEA:24825]
